One subsystem of AGORA2 Gemmiger formicilis ERR1204047, a genome-scale metabolic model of Gemmiger formicilis ERR1204047, version 2.01: 7 reactions and 11 genes.
Reactions are grouped by the subsystem they have in other AGORA2 strains.

reaction | equation | compartment | EC | gene rule | PMID
Alanine Racemase | L-alanine <-> D-alanine | cytoplasm | 5.1.1.1 | ERR1204047.contigs.RAST.CDS.152 | -
D-alanine--D-alanine ligase (EC 6.3.2.4) | 2 D-alanine + ATP -> ADP + D-Alanyl-D-alanine + H+ + phosphate | cytoplasm | 6.3.2.4 | - | -
Argininosuccinate Synthase | L-aspartate + ATP + L-citrulline -> AMP + N(omega)-(L-Arginino)succinate + H+ + Diphosphate | cytoplasm | 6.3.4.5 | ERR1204047.contigs.RAST.CDS.13 | -
Argininosuccinate Lyase | N(omega)-(L-Arginino)succinate <-> L-arginine + Fumarate | cytoplasm | 4.3.2.1 | ERR1204047.contigs.RAST.CDS.14 | -
Asparagine Synthase (Glutamine-Hydrolysing) | L-aspartate + ATP + L-glutamine + H2O -> AMP + L-asparagine + L-glutamate + H+ + Diphosphate | cytoplasm | 6.3.5.4 | ERR1204047.contigs.RAST.CDS.1452 or ERR1204047.contigs.RAST.CDS.2614 or ERR1204047.contigs.RAST.CDS.1316 or ERR1204047.contigs.RAST.CDS.1319 | -
Aspartate Transaminase | 2-Oxoglutarate + L-aspartate <-> L-glutamate + Oxaloacetate | cytoplasm | 2.6.1.1 | ERR1204047.contigs.RAST.CDS.1662 or ERR1204047.contigs.RAST.CDS.557 or ERR1204047.contigs.RAST.CDS.2020 | -
asparagine synthetase | L-aspartate + ATP + Ammonium -> AMP + L-asparagine + H+ + Diphosphate | cytoplasm | 6.3.1.1 | ERR1204047.contigs.RAST.CDS.2758 | -

Subsystem: Alanine and aspartate metabolism